A pathway in Danio rerio.

Steps of the pathway:
- LPS -> F2
- F2 -> (CD14, F2R (f2r2.1))
- fn1b -> itga1
- itga1 -> (bcar1, ptk2ab, crk)
- itga1 -> csk
- csk -> arhgap35a
- arhgap35a -| RHOA
- RHOA -| (RAC1P4, rac3a, RAC1P2, rac1a, rac2)
- RHOA -> rock1
- RHOA -> CABZ01057928.1 (diaph1)
- (RAC1P4, rac3a, RAC1P2, rac1a, rac2) -> [MAPK signaling pathway] (dashed line)
- (RAC1P4, rac3a, RAC1P2, rac1a, rac2) -> iqgap1
- (RAC1P4, rac3a, RAC1P2, rac1a, rac2) -| (abi2a, nckap1, cyfip2)
- (RAC1P4, rac3a, RAC1P2, rac1a, rac2) -> (pak1, pak7 (pak5), pak2b, PAK3, pak4, pak6a)
- (RAC1P4, rac3a, RAC1P2, rac1a, rac2) -> baiap2a
- (RAC1P4, rac3a, RAC1P2, rac1a, rac2) -> pip4k2ab
- [MAPK signaling pathway] -> Gene expression (dashed line)
- iqgap1 -> [Adherens junction pathway] (dashed line)
- (abi2a, nckap1, cyfip2) -| (C3orf10, wasf1)
- (C3orf10, wasf1) -> arpc5b
- arpc5b is linked to (ACTB, ACTG1)
- (pak1, pak7 (pak5), pak2b, PAK3, pak4, pak6a) -> [MAPK signaling pathway] (dashed line)
- (pak1, pak7 (pak5), pak2b, PAK3, pak4, pak6a) -> (arhgef7a, arhgef6)
- (pak1, pak7 (pak5), pak2b, PAK3, pak4, pak6a) -> limk1b
- (pak1, pak7 (pak5), pak2b, PAK3, pak4, pak6a) -| mylka
- (arhgef7a, arhgef6) -> cdc42
- (arhgef7a, arhgef6) -| arhgef1b
- (arhgef7a, arhgef6) -> (RAC1P4, rac3a, RAC1P2, rac1a, rac2)
- cdc42 -> [MAPK signaling pathway] (dashed line)
- cdc42 -> diaph3
- cdc42 -> iqgap1
- cdc42 -> wasa
- cdc42 -> (pak1, pak7 (pak5), pak2b, PAK3, pak4, pak6a)
- diaph3 -> baiap2a
- baiap2a -> enah
- enah -> Actin polymerization (dashed line)
- wasa -> arpc5b
- arhgef1b -> RHOA
- limk1b -| (cfl2, cfl1)
- (cfl2, cfl1) -> Stabilization of actin (dashed line)
- mylka -> mylz3
- baiap2a -> wasf2
- wasf2 -> arpc5b
- CABZ01057928.1 (diaph1) -> pfn1
- pfn1 -> Actin polymerization stress fiber (dashed line)
- GPCR -> GNG12 (gng12b)
- GNG12 (gng12b) -> fgd1
- GNG12 (gng12b) -> (pak1, pak7 (pak5), pak2b, PAK3, pak4, pak6a)
- fgd1 -> cdc42
- CD14 -> (gna13b, BX324110.1)
- (gna13b, BX324110.1) -> arhgef1b
- sos2 -> RAS
- RAS -> (braf, raf1a, mos)
- RAS -> PI3K
- RAS -> arhgef6
- PI3K -> PIP3
- PIP3 -> CABZ01114581.1
- CABZ01114581.1 -> (RAC1P4, rac3a, RAC1P2, rac1a, rac2)
- arhgef6 -> (RAC1P4, rac3a, RAC1P2, rac1a, rac2)
- braf -> map2k1
- crk -> dock1
- dock1 -> (RAC1P4, rac3a, RAC1P2, rac1a, rac2)
- (map2k1, map2k2a) -> (mapk1, mapk3, mapk6, mapk4)
- (mapk1, mapk3, mapk6, mapk4) -| (rock2a, rock1)
- (rock2a, rock1) -> SLC9A1 (slc9a1a)
- (rock2a, rock1) -> (PIP5K2B, pip5k1bb, pip5kl1, pip5k1ab, pip5k1ca, pip4k2ab, pip4k2ca)
- (rock2a, rock1) -> limk1b
- (rock2a, rock1) -| ppp1r12a
- (rock2a, rock1) -> (mylz3, cmlc1)
- SLC9A1 (slc9a1a) -> vil1
- vil1 -> Focal adhesion assembly (dashed line)
- (PIP5K2B, pip5k1bb, pip5kl1, pip5k1ab, pip5k1ca, pip4k2ab, pip4k2ca) -> PIP2
- PIP2 -> (vclb, actn1)
- (vclb, actn1) -> Focal adhesion assembly (dashed line)
- (vclb, actn1) -> Actin polymerization stress fiber (dashed line)
- ppp1r12a -| (mylz3, cmlc1)
- (mylz3, cmlc1) -> Actomyosin assembly contraction (dashed line)
- (apc, apc2) -> ARHGEF4
- ARHGEF4 -> (RAC1P4, rac3a, RAC1P2, rac1a, rac2)
- arhgef7a -> git1
- git1 -| (RDX, ezra, msna, pxnb)
- (RDX, ezra, msna, pxnb) -> Focal adhesion assembly (dashed line)
- TMSB4X -> Actin polymerization (dashed line)
- pfn1 -> Actin polymerization (dashed line)
- pfn1 is linked to (ACTB, ACTG1)
- pip4k2ab -> PIP2
- PIP2 -> vclb
- PIP2 -| gsnb
- vclb -> Focal complex assembly (dashed line)
- gsnb -> Stabilization of actin (dashed line)
- ? -> (ssh1b, ssh2b, si:ch211-203d1.3)
- (ssh1b, ssh2b, si:ch211-203d1.3) -> (cfl2, cfl1)

Also drawn, without a connecting line: (MRAS (mrasa), nras, rras2, rras, rassf7b, kras); (pik3c3, pik3r5, pik3c2b, pik3r2, pik3c2g, pik3r1, pik3ca, pik3c2a, pik3cb, pik3r3b, pik3cg, pik3r4, pik3cd); (fgf5, pdgfaa, fgf10a, FGF9, fgf7, fgf14, fgf3, fgf12b, egf, fgf4, fgf20b, FGF17, fgf23, fgf19, fgf18a, FGF21, FGF2, fgf22, fgf16, fgf13b, pdgfbb, fgf6a, FGF1, fgf11a, fgf8b); (chrm3a, chrm2b, chrm1a, bdkrb1, chrm5a, chrm4a, BDKRB2 (si:dkey-63b1.1)); (LO018309.1 (LOC571431), FGFR4, pdgfrb, fgfr3, pdgfra, fgfr2, fgfr1a); ACTB; ACTG1; myh10

Gene products (140): diaph3, mapk1, chrm3a, pip5k1bb, gsnb, ssh1b, pak1, pfn1, pik3c3, fgf5, pdgfaa, fgd1, pik3r5, sos2, baiap2a, iqgap1, vclb, fgf10a, arhgef1, arhgef7a, gna13b, myh10, abi2a, chrm2b, chrm1a, pik3c2b, fgf9, LOC571431, enah, ssh2b, arhgap35a, rac3a, wasf2, pak5, pip5kl1, mrasa, map2k1, limk1b, bdkrb1, fgf7, vil1, BX324110.1, nckap1, fgf14, pik3r2, pak2b, fgfr4, fgf3, chrm5a, fgf12b, cdc42, tmsb4x, pik3c2g, egf, arhgef4, bcar1, mylka, si:ch211-203d1.3, fgf4, pik3r1, dock1, chrm4a, cfl2, pdgfrb, arpc5b, pik3ca, ptk2ab, fgf20b, fgf17, slc9a1a, fgfr3, pik3c2a, fgf23, pik3cb, si:dkey-63b1.1, rock2a, fgf19, fgf18a, pip4k2ab, fgf21, nras, fgf2, pik3r3b, ezra, rock1, fgf22, fn1b, fgf16, pik3cg, arhgef6, mylz3, rac1a, braf, ppp1r12a, wasa, rras2, pik3r4, rras, apc, rassf7b, pdgfra, kras, fgf13b, pip5k1ab, wasf1, pak4, actn1, gng12b, diaph1, pip5k1ca, sos1, msna, crk, itga1, raf1a, csk, pip4k2ca, mapk3, pdgfbb, cyfip2, cmlc1, map2k2a, pxnb, rac2, fgfr2, pik3cd, mapk6, pak6, apc2, git1, cfl1, mos, fgf6a, f2, f2r2.1, fgfr1a, fgf11a, fgf8b, CABZ01114581.1, mapk4

Small molecules: PIP2, Bradykinin, Acetylcholine, LPS, PIP3

This is the pathway: Regulation of actin cytoskeleton
Organism: Danio rerio. WikiPathways WP51.
This pathway was inferred from Homo sapiens pathway WP51.gpml (WP51_r142043) with a 84.0% conversion rate.
Classified as: cell adhesion signaling pathway; regulatory pathway

A cytoskeleton is a complex, dynamic network of interlinking protein filaments that extends from the cell nucleus to the cell membrane. Actin filaments, composed of the abundant actin protein, are a main component of the cytoskeleton, playing a key role muscle contraction.

With input from KEGG.

Proteins on this pathway have targeted assays available via the CPTAC Assay Portal

Linked pathways: Focal adhesion pathway; MAPK signaling pathway; Adherens junction pathway
Diagram labels: RTK; PI3K; RAS; Chemotactic factor; Chemotatic factor; GPCR; Growth factor (GF); Filipodia; Lamellipodia; stress fiber
References:
- Pollard TD (2003) The cytoskeleton, cellular motility and the reductionist agenda. Nature. PMID 12700767
- Fukata M et al. (1999) Cell adhesion and Rho small GTPases. J Cell Sci. PMID 10574699
- Burridge K et al. (2004) Rho and Rac take center stage. Cell. PMID 14744429
- Takai Y et al. (2001) Small GTP-binding proteins. Physiol Rev. PMID 11152757
- Schmitz AA et al. (2000) Rho GTPases: signaling, migration, and invasion. Exp Cell Res. PMID 11082269
- Sastry SK et al. (2000) Focal adhesions: a nexus for intracellular signaling and cytoskeletal dynamics. Exp Cell Res. PMID 11082272
- Ridley AJ et al. (2003) Cell migration: integrating signals from front to back. Science. PMID 14657486